S-adenosyl-L-methionine biosynthesis in Nitrosopumilus cobalaminigenes

Class: Amino-acid biosynthesis. Proteins placed by automatic annotation (unreviewed entries).

Other members. Genes: C5F47_00485 (A0A7D5M172)
